# Fanconi anemia pathway - Oreochromis aureus (blue tilapia)
KEGG pathway oau03460
Organism: Oreochromis aureus (blue tilapia) (Eukaryotes > Animals > Fishes > other Teleostei)
Derived from the reference map by orthology, which does not show that the pathway is active here.
Class: Genetic Information Processing > Replication and repair

The Fanconi anemia pathway is required for the efficient repair of damaged DNA, especially interstrand cross-links (ICLs). DNA ICL is directly recognized by FANCM and associated proteins, that recruit the FA core complex. The FA core complex monoubiquitinates FANCD2 and FANCI. The monoubiquitinated FANCD2/FANCI becomes an active form and interacts with a series of DNA repair proteins and facilitates downstream repair pathways. Fanconi anemia is caused by mutations in one of at least 13 FA genes and is characterized by congenital growth abnormalities, bone marrow failure and cancer predisposition.

## Interactions and regulation (reference wiring, genes placed by orthology)
- Key: -> activation, -| inhibition, => induced expression, =| repressed expression, --- binding, -+- dissociation, ..> indirect effect, -/- lost interaction, ... state change.
- The complex of 116315073 [ATRIP] + atr phosphorylates fancm, 116312859 [FANCA], fancg and fanci
- fancm --- faap24; cenps/cenpx
- faap24 --- telo2
- telo2 -> atr
- atr phosphorylates 116329847 [BRCA1]
- the complex of usp1 + 116332951 [WDR48] -| fancl
- The complex of fancm + fancg + fancl + faap100 + 116312859 [FANCA] + fancb + ube2t + cenps/cenpx + fancc + faap24 + hes4/hes1/116328076 [HES1] + fance + fancf ubiquitinates fanci and fancd2
- fancd2 -> brca2; fan1
- brca2 -> rad51b
- fan1 -> the complex of mlh1 + pms2
- the complex of blm + rmi1 + rmi2 + top3b/top3a --- fancm; rpa1 group (rpa1, rpa2, rpa3, 116334034 [RFA1])
- brip1 --- the complex of palb2 + brca2
- brip1 -> the complex of mlh1 + pms2
- the complex of palb2 + brca2 -> rad51c

## Genes
- rev3l (116316812): DNA polymerase zeta catalytic subunit [K02350; EC 2.7.7.7]
- 120433160: DNA polymerase zeta catalytic subunit-like [K02350; EC 2.7.7.7]
- top3b (116318423): DNA topoisomerase 3-beta-1 [K03165; EC 5.6.2.1]
- top3a (116327860): DNA topoisomerase 3-alpha [K03165; EC 5.6.2.1]
- polh (116333714): DNA polymerase eta [K03509; EC 2.7.7.7]
- poli (116326198): DNA polymerase iota isoform X1 [K03510; EC 2.7.7.7]
- polk (116317455): DNA polymerase kappa [K03511; EC 2.7.7.7]
- rev1 (116316097): DNA repair protein REV1 [K03515; EC 2.7.7.-]
- rad51b (116321725): DNA repair protein RAD51 [K04482]
- hes4 (116309718): hairy and enhancer of split 1 [K06054]
- 116328076: hairy and enhancer of split 1 [K06054]
- hes1 (116334666): hairy and enhancer of split 1 [K06054]
- atr (116318070): serine/threonine-protein kinase ATR isoform X1 [K06640; EC 2.7.11.1]
- 116334034: replication factor A1 [K07466]
- rpa1 (116335999): replication protein A 70 kDa DNA-binding subunit isoform X1 [K07466]
- mlh1 (116318594): DNA mismatch repair protein MLH1 [K08734]
- brca2 (116310866): breast cancer type 2 susceptibility protein isoform X1 [K08775]
- mus81 (116334502): crossover junction endonuclease MUS81 [K08991; EC 3.1.22.-]
- slx4 (116310607): structure-specific endonuclease subunit SLX4 (BTB/POZ domain-containing protein 12) [K10484]
- 116329847: breast cancer type 1 susceptibility protein homolog isoform X1 [K10605; EC 2.3.2.27]
- fancl (116316526): E3 ubiquitin-protein ligase FANCL [K10606; EC 2.3.2.27]
- rpa2 (116320964): replication protein A 32 kDa subunit [K10739]
- rpa3 (116324659): replication protein A 14 kDa subunit [K10740]
- ercc4 (116327332): DNA excision repair protein ERCC-4 [K10848; EC 3.1.-.-]
- ercc1 (116312916): DNA excision repair protein ERCC-1 [K10849]
- pms2 (116320174): DNA mismatch repair protein PMS2 [K10858]
- rad51c (116335418): RAD51-like protein 2 [K10870]
- 116312859: fanconi anemia group A protein [K10888]
- fancb (116319288): fanconi anemia group B protein [K10889]
- fancc (116311162): fanconi anemia group C protein [K10890]
- fancd2 (116333902): fanconi anemia group D2 protein [K10891]
- fance (116325800): fanconi anemia group E protein [K10892]
- fancf (116326745): fanconi anemia group F protein [K10893]
- fancg (116332356): fanconi anemia group G protein [K10894]
- fanci (116335433): fanconi anemia group I protein [K10895]
- fancm (116334790): fanconi anemia group M protein [K10896]
- palb2 (116323512): partner and localizer of BRCA2 [K10897]
- faap24 (116315091): fanconi anemia-associated protein [K10898]
- blm (116326202): Bloom syndrome protein homolog isoform X1 [K10901; EC 5.6.2.4]
- 116315073: ATR interacting protein [K10905]
- rmi1 (116336447): RecQ-mediated genome instability protein 1 [K10990]
- faap100 (116320132): fanconi anemia core complex 100 kDa subunit [K10993]
- telo2 (116319923): telomere length regulation protein TEL2 homolog isoform X1 [K11137]
- cenps (116334262): centromere protein S [K11511]
- usp1 (116336389): ubiquitin carboxyl-terminal hydrolase 1 isoform X1 [K11832; EC 3.4.19.12]
- ube2t (116330812): ubiquitin-conjugating enzyme E2 T [K13960; EC 2.3.2.23]
- cenpx (116325204): centromere protein X [K15360]
- 116332951: WD repeat-containing protein 48 [K15361]
- brip1 (116311449): Fanconi anemia group J protein [K15362; EC 5.6.2.3]
- fan1 (116326727): fanconi-associated nuclease 1 [K15363; EC 3.1.21.-, 3.1.4.1]
- rmi2 (116318380): RecQ-mediated genome instability protein 2 [K15365]
- poln (116333594): DNA polymerase nu isoform X1 [K16618; EC 2.7.7.7]
